Secondary metabolism > phenolics > flavonoid biosynthesis > flavonols
Davidia involucrata, MapMan bin assignment (PLAZA 5.0)

Identifier: 9.2.2.6
Parent bin: Secondary metabolism > phenolics > flavonoid biosynthesis
Child terms with annotated genes: Secondary metabolism > phenolics > flavonoid biosynthesis > flavonols > flavonol synthase (7)

Secondary metabolism > phenolics > flavonoid biosynthesis > flavonols > flavonol synthase (7):
Dinv27351, Dinv01187, Dinv27349, Dinv27348, Dinv27346, Dinv27350, Dinv40373
